Amino acid metabolism > degradation > branched-chain amino acid > branched-chain alpha-keto acid dehydrogenase complex
Tarenaya hassleriana, MapMan bin assignment (PLAZA 5.0)

Identifier: 4.2.7.2
Parent bin: Amino acid metabolism > degradation > branched-chain amino acid
Child terms with annotated genes: Amino acid metabolism > degradation > branched-chain amino acid > branched-chain alpha-keto acid dehydrogenase complex > E1 2-oxoisovalerate dehydrogenase subcomplex (4); Amino acid metabolism > degradation > branched-chain amino acid > branched-chain alpha-keto acid dehydrogenase complex > lipoamide acyltransferase component E2 (1); Amino acid metabolism > degradation > branched-chain amino acid > branched-chain alpha-keto acid dehydrogenase complex > dihydrolipoamide dehydrogenase component E3 (2)

Amino acid metabolism > degradation > branched-chain amino acid > branched-chain alpha-keto acid dehydrogenase complex > E1 2-oxoisovalerate dehydrogenase subcomplex (4):
THA.LOC104822695, THA.LOC104810316, THA.LOC104818428, THA.LOC104812058

Amino acid metabolism > degradation > branched-chain amino acid > branched-chain alpha-keto acid dehydrogenase complex > lipoamide acyltransferase component E2 (1):
THA.LOC104818913

Amino acid metabolism > degradation > branched-chain amino acid > branched-chain alpha-keto acid dehydrogenase complex > dihydrolipoamide dehydrogenase component E3 (2):
- THA.LOC104820322
- THA.LOC104818858
